Hexose metabolism in Oxyruncus cristatus

Class: Carbohydrate metabolism. Proteins placed by automatic annotation (unreviewed entries).

Member: aldose 1-epimerase (EC 5.1.3.3). Genes: Galm (OXYCRI_R01275, A0A7L0ZCF9)
  alpha-D-glucose = beta-D-glucose [RHEA:10264]
  alpha-D-galactose = beta-D-galactose [RHEA:28675]
Member: hexokinase (EC 2.7.1.1); glucokinase (EC 2.7.1.2). Genes: Hk1_1 (OXYCRI_R06150, A0A7L0ZEE8)
  D-glucose + ATP = D-glucose 6-phosphate + ADP + H(+) [RHEA:17825]
  a D-hexose + ATP = a D-hexose 6-phosphate + ADP + H(+) [RHEA:22740]
Member: hexokinase (EC 2.7.1.1); glucokinase (EC 2.7.1.2). Genes: Hk2_0 (OXYCRI_R08299, A0A7L0Z8P5), Hk1_0 (OXYCRI_R06143, A0A7L0ZL03)
  D-glucose + ATP = D-glucose 6-phosphate + ADP + H(+) [RHEA:17825]
  a D-hexose + ATP = a D-hexose 6-phosphate + ADP + H(+) [RHEA:22740]
  D-fructose + ATP = D-fructose 6-phosphate + ADP + H(+) [RHEA:16125]
Member: hexokinase (EC 2.7.1.1); glucokinase (EC 2.7.1.2). Genes: Gck (OXYCRI_R02386, A0A7L0ZQN8), Hk2_1 (OXYCRI_R02426, A0A7L0ZXI3)
  D-glucose + ATP = D-glucose 6-phosphate + ADP + H(+) [RHEA:17825]
  a D-hexose + ATP = a D-hexose 6-phosphate + ADP + H(+) [RHEA:22740]
  D-fructose + ATP = D-fructose 6-phosphate + ADP + H(+) [RHEA:16125]
  D-mannose + ATP = D-mannose 6-phosphate + ADP + H(+) [RHEA:11028]
